1,4-dihydroxy-2-naphthoate biosynthesis in Heyndrickxia ginsengihumi

Class: Quinol/quinone metabolism. Proteins placed by automatic annotation (unreviewed entries).

Sub-pathway: 1,4-dihydroxy-2-naphthoate from chorismate
Step 2 of 7: 2-succinyl-5-enolpyruvyl-6-hydroxy-3-cyclohexene-1-carboxylic-acid synthase (EC 2.2.1.9). Genes: menD (G4D61_13835, A0A0A6VES8)
  isochorismate + 2-oxoglutarate + H(+) = 5-enolpyruvoyl-6-hydroxy-2-succinyl-cyclohex-3-ene-1-carboxylate + CO2 [RHEA:25593]
Step 3 of 7: 2-succinyl-6-hydroxy-2,4-cyclohexadiene-1-carboxylate synthase (EC 4.2.99.20). Genes: menH (G4D61_13830, A0A6M0P8I9)
  5-enolpyruvoyl-6-hydroxy-2-succinyl-cyclohex-3-ene-1-carboxylate = (1R,6R)-6-hydroxy-2-succinyl-cyclohexa-2,4-diene-1-carboxylate + pyruvate [RHEA:25597]
Step 4 of 7: o-succinylbenzoate synthase (EC 4.2.1.113). Genes: menC (G4D61_13815, A0A0A6VH60)
  (1R,6R)-6-hydroxy-2-succinyl-cyclohexa-2,4-diene-1-carboxylate = 2-succinylbenzoate + H2O [RHEA:10196]
Step 5 of 7: o-succinylbenzoate--CoA ligase (EC 6.2.1.26). Genes: menE (G4D61_13820, A0A0A6VCG1)
  2-succinylbenzoate + ATP + CoA = 2-succinylbenzoyl-CoA + AMP + diphosphate [RHEA:17009]
Step 6 of 7: 1,4-dihydroxy-2-naphthoyl-CoA synthase (EC 4.1.3.36). Genes: menB (G4D61_13825, A0A0A6VEF8)
  2-succinylbenzoyl-CoA + H(+) = 1,4-dihydroxy-2-naphthoyl-CoA + H2O [RHEA:26562]
